L-histidine biosynthesis in Halodesulfovibrio spirochaetisodalis

Class: Amino-acid biosynthesis. Proteins placed by automatic annotation (unreviewed entries).

Sub-pathway: L-histidine from 5-phospho-alpha-D-ribose 1-diphosphate
Step 1 of 9: ATP phosphoribosyltransferase (EC 2.4.2.17). Genes: hisG (SP90_08590, A0A1B7XD18)
  1-(5-phospho-beta-D-ribosyl)-ATP + diphosphate = 5-phospho-alpha-D-ribose 1-diphosphate + ATP [RHEA:18473]
Step 3 of 9: phosphoribosyl-AMP cyclohydrolase (EC 3.5.4.19); phosphoribosyl-ATP diphosphatase (EC 3.6.1.31). Genes: hisI (SP90_08595, A0A1B7XD20)
  1-(5-phospho-beta-D-ribosyl)-5'-AMP + H2O = 1-(5-phospho-beta-D-ribosyl)-5-[(5-phospho-beta-D-ribosylamino)methylideneamino]imidazole-4-carboxamide [RHEA:20049]
  1-(5-phospho-beta-D-ribosyl)-ATP + H2O = 1-(5-phospho-beta-D-ribosyl)-5'-AMP + diphosphate + H(+) [RHEA:22828]
Step 4 of 9: 1-(5-phosphoribosyl)-5-[(5-phosphoribosylamino)methylideneamino]imidazole-4-carboxamide isomerase (EC 5.3.1.16). Genes: hisA (SP90_05990, A0A1B7XFI1)
  1-(5-phospho-beta-D-ribosyl)-5-[(5-phospho-beta-D-ribosylamino)methylideneamino]imidazole-4-carboxamide = 5-[(5-phospho-1-deoxy-D-ribulos-1-ylimino)methylamino]-1-(5-phospho-beta-D-ribosyl)imidazole-4-carboxamide [RHEA:15469]
Step 5 of 9: imidazole glycerol-phosphate synthase (EC 4.3.2.10). Genes: hisF (SP90_04805, A0A1B7XH32)
  5-[(5-phospho-1-deoxy-D-ribulos-1-ylimino)methylamino]-1-(5-phospho-beta-D-ribosyl)imidazole-4-carboxamide + L-glutamine = D-erythro-1-(imidazol-4-yl)glycerol 3-phosphate + 5-amino-1-(5-phospho-beta-D-ribosyl)imidazole-4-carboxamide + L-glutamate + H(+) [RHEA:24793]
Step 5 of 9: imidazole glycerol-phosphate synthase (EC 4.3.2.10); glutaminase (EC 3.5.1.2). Genes: hisH (SP90_04810, A0A1B7XH33)
  5-[(5-phospho-1-deoxy-D-ribulos-1-ylimino)methylamino]-1-(5-phospho-beta-D-ribosyl)imidazole-4-carboxamide + L-glutamine = D-erythro-1-(imidazol-4-yl)glycerol 3-phosphate + 5-amino-1-(5-phospho-beta-D-ribosyl)imidazole-4-carboxamide + L-glutamate + H(+) [RHEA:24793]
  L-glutamine + H2O = L-glutamate + NH4(+) [RHEA:15889]
Step 6 of 9: imidazoleglycerol-phosphate dehydratase (EC 4.2.1.19). Genes: hisB (SP90_05980, A0A1B7XFF8)
  D-erythro-1-(imidazol-4-yl)glycerol 3-phosphate = 3-(imidazol-4-yl)-2-oxopropyl phosphate + H2O [RHEA:11040]
Step 7 of 9: histidinol-phosphate transaminase (EC 2.6.1.9). Genes: hisC (SP90_06040, A0A1B7XFP2)
  L-histidinol phosphate + 2-oxoglutarate = 3-(imidazol-4-yl)-2-oxopropyl phosphate + L-glutamate [RHEA:23744]
Step 8 of 9: histidinol-phosphatase (EC 3.1.3.15). Genes: SP90_02400 (A0A1B7XL06)
  L-histidinol phosphate + H2O = L-histidinol + phosphate [RHEA:14465]
Step 9 of 9: histidinol dehydrogenase (EC 1.1.1.23). Genes: hisD (SP90_06485, A0A1B7XEM2)
  L-histidinol + 2 NAD(+) + H2O = L-histidine + 2 NADH + 3 H(+) [RHEA:20641]
